# Cytoskeleton organisation > plastid movement > motility factor (CHUP)

Organism: Oryza alta
Source: MapMan bin assignment (PLAZA 5.0)

Genes assigned to this bin (6):
GWHGAZTO090500 GWHGAZTO010087 GWHGAZTO013297 GWHGAZTO042864 GWHGAZTO013296 GWHGAZTO062326

Identifier: 20.5.1
Parent bin: Cytoskeleton organisation > plastid movement
